# Methane metabolism - Mixta intestinalis
KEGG pathway mint00680
Organism: Mixta intestinalis (Prokaryotes > Bacteria > Enterobacteria > Mixta)
Projected from a reference pathway through KEGG orthologs, so not all of it need apply to this organism.
Class: Metabolism > Energy metabolism

Methane is metabolized principally by methanotrophs and methanogens in the global carbon cycle. Methanotrophs consume methane as the only source of carbon, while methanogens produce methane as a metabolic byproduct. Methylotrophs, which are microorganisms that can obtain energy for growth by oxidizing one-carbon compounds, such as methanol and methane, are situated between methanotrophs and methanogens. Methanogens can obtain energy for growth by converting a limited number of substrates to methane under anaerobic conditions. Three types of methanogenic pathways are known: CO2 to methane, methanol to methane, and acetate to methane. Methanogens use 2-mercaptoethanesulfonate (CoM; coenzyme M) as the terminal methyl carrier in methanogenesis and have four enzymes for CoM biosynthesis. Coenzyme B-Coenzyme M heterodisulfide reductase (Hdr), requiring for the final reaction steps of methanogenic pathway, is divided into two types: cytoplasmic HdrABC in most methanogens and membrane-bound HdrED in Methanosarcina species. In methanotrophs and methyltrophs methane is oxidized to form formaldehyde, which is at the diverging point for further oxidation to CO2 for energy source and assimilation for biosynthesis. There are three pathways that convert formaldehyde to C2 or C3 compounds: serine pathway, ribulose monophosphate pathway, and xylulose monophosphate pathway. The first two pathways are found in prokaryotes and the third is found in yeast. As a special case of methylotrophs, various amines can be used as carbon sources in trimethylamine metabolism.

Serine biosynthesis, glycerate-3P => serine (module M00020, complete in this genome):
1) 3-Phospho-D-glycerate => 3-Phosphonooxypyruvate. 3-Phospho-D-glycerate + NAD+ <=> 3-Phosphonooxypyruvate + NADH + H+ (R01513, EC 1.1.1.95). Catalysed by D-3-phosphoglycerate dehydrogenase / 2-oxoglutarate reductase: serA (C7M51_02628), C7M51_03012.
2) 3-Phosphonooxypyruvate => O-Phospho-L-serine. O-Phospho-L-serine + 2-Oxoglutarate <=> 3-Phosphonooxypyruvate + L-Glutamate (R04173, EC 2.6.1.52). Catalysed by phosphoserine aminotransferase: serC (C7M51_00745).
3) O-Phospho-L-serine => L-Serine. O-Phospho-L-serine + H2O <=> L-Serine + Orthophosphate (R00582, EC 3.1.3.3). Catalysed by phosphoserine phosphatase: serB (C7M51_04296).

Formaldehyde assimilation, xylulose monophosphate pathway (module M00344, partly present):
1) Formaldehyde => Glycerone. Reaction R01440. No gene is listed for this step.
2) Glycerone => Glycerone phosphate. Reaction R01011. No gene is listed for this step.
3) Glycerone phosphate <=> D-Fructose 1,6-bisphosphate. D-Fructose 1,6-bisphosphate <=> Glycerone phosphate + D-Glyceraldehyde 3-phosphate (R01068, EC 4.1.2.13). Catalysed by fructose-bisphosphate aldolase, class II: fbaA (C7M51_02634); fructose-bisphosphate aldolase, class I: lsrF_1 (C7M51_03606).
4) D-Fructose 1,6-bisphosphate => D-Fructose 6-phosphate. D-Fructose 1,6-bisphosphate + H2O <=> D-Fructose 6-phosphate + Orthophosphate (R00762, EC 3.1.3.11). Catalysed by fructose-1,6-bisphosphatase II: glpX (C7M51_03277); fructose-1,6-bisphosphatase I: fbp (C7M51_02855).

Further reactions:
Glycine => L-Serine. 5,10-Methylenetetrahydrofolate + Glycine + H2O <=> Tetrahydrofolate + L-Serine (R00945, EC 2.1.2.1). Catalysed by glycine hydroxymethyltransferase: glyA1 (C7M51_02371).
2-Phospho-D-glycerate <=> Phosphoenolpyruvate. 2-Phospho-D-glycerate <=> Phosphoenolpyruvate + H2O (R00658, EC 4.2.1.11). Catalysed by enolase 1/2/3: eno (C7M51_02541).
Phosphoenolpyruvate => Oxaloacetate. Orthophosphate + Oxaloacetate <=> H2O + Phosphoenolpyruvate + CO2 (R00345, EC 4.1.1.31). Catalysed by phosphoenolpyruvate carboxylase: ppc (C7M51_03257).
Oxaloacetate => (S)-Malate. (S)-Malate + NAD+ <=> Oxaloacetate + NADH + H+ (R00342, EC 1.1.1.37). Catalysed by malate dehydrogenase: mdh_2 (C7M51_03993).
Acetate <=> Acetyl phosphate. ATP + Acetate <=> ADP + Acetyl phosphate (R00315, EC 2.7.2.1). Catalysed by acetate kinase: ackA (C7M51_02111).
Acetyl phosphate <=> Acetyl-CoA. Acetyl-CoA + Orthophosphate <=> CoA + Acetyl phosphate (R00230, EC 2.3.1.8). Catalysed by phosphate acetyltransferase: pta (C7M51_02112).
Acetate <=> Acetyl-CoA. ATP + Acetate + CoA <=> AMP + Diphosphate + Acetyl-CoA (R00235, EC 6.2.1.1). Catalysed by acetyl-CoA synthetase: acs (C7M51_03054).
(2R)-3-Sulfolactate => 3-Sulfopyruvate. (2R)-3-Sulfolactate + NAD+ <=> 3-Sulfopyruvate + NADH + H+ (R07136, EC 1.1.1.37). Catalysed by malate dehydrogenase: mdh_2.
D-Fructose 6-phosphate => D-Fructose 1,6-bisphosphate. ATP + D-Fructose 6-phosphate <=> ADP + D-Fructose 1,6-bisphosphate (R00756, EC 2.7.1.11). Catalysed by 6-phosphofructokinase 1: pfkA (C7M51_03285).
L-Serine => 5,10-Methylenetetrahydromethanopterin. L-Serine + 5,6,7,8-Tetrahydromethanopterin <=> 5,10-Methylenetetrahydromethanopterin + Glycine + H2O (R09099, EC 2.1.2.1). Catalysed by glycine hydroxymethyltransferase: glyA1.
2-Phospho-D-glycerate <=> 3-Phospho-D-glycerate (R01518, EC 5.4.2.11). Catalysed by 2,3-bisphosphoglycerate-dependent phosphoglycerate mutase: gpmA (C7M51_00597); 2,3-bisphosphoglycerate-dependent phosphoglycerate mutase: pspB_2 (C7M51_04307).
Formate => CO2. Formate + NAD+ <=> H+ + CO2 + NADH (R00519, EC 1.17.1.9). Catalysed by formate dehydrogenase major subunit: C7M51_01137; formate dehydrogenase iron-sulfur subunit: fdoH (C7M51_03640); formate dehydrogenase subunit gamma: fdoI (C7M51_03639).
CO2 => Formate. CO2 + Hydrogen <=> Formate (R12754, EC 1.17.98.5). Catalysed by formate dehydrogenase (hydrogenase) / hydrogen-dependent carbon dioxide reductase: fdhF_4 (C7M51_04185), fdhF_5 (C7M51_04186), fdhF_1 (C7M51_00234), fdhF_2 (C7M51_00235), fdhF_3 (C7M51_00238).
Pyruvate => Phosphoenolpyruvate. ATP + Pyruvate + H2O <=> AMP + Phosphoenolpyruvate + Orthophosphate (R00199, EC 2.7.9.2). Catalysed by pyruvate, water dikinase: ppsA (C7M51_01158).
S-(Hydroxymethyl)glutathione => S-Formylglutathione. S-(Hydroxymethyl)glutathione + NAD+ <=> S-Formylglutathione + NADH + H+ (R06983, EC 1.1.1.284). Catalysed by S-(hydroxymethyl)glutathione dehydrogenase / alcohol dehydrogenase: frmA (C7M51_01993).
S-Formylglutathione => Formate. S-Formylglutathione + H2O <=> Formate + Glutathione (R00527, EC 3.1.2.12). Catalysed by S-formylglutathione hydrolase: yeiG (C7M51_01994).
Trimethylamine N-oxide => Trimethylamine. Trimethylamine + 2 Ferricytochrome c + H2O <=> Trimethylamine N-oxide + 2 Ferrocytochrome c + 2 H+ (R02560, EC 1.7.2.3). Catalysed by trimethylamine-N-oxide reductase (cytochrome c): dmsA_2 (C7M51_01926).

Other genes on the map:
torY (C7M51_01925): Cytochrome c-type protein TorY [K03532]

Modules complete in this genome:
Serine biosynthesis, glycerate-3P => serine (M00020)
